UMP biosynthesis via salvage pathway in Tenacibaculum soleae

Class: Pyrimidine metabolism. Proteins placed by automatic annotation (unreviewed entries).

Sub-pathway: UMP from uridine
Step 1 of 1: uridine/cytidine kinase (EC 2.7.1.48). Genes: BA195_09200 (A0A1B9XZX9)
  cytidine + ATP = CMP + ADP + H(+) [RHEA:24674]
  uridine + ATP = UMP + ADP + H(+) [RHEA:16825]
